Acarbose and validamycin biosynthesis - Flavobacterium oreochromis
KEGG pathway foe00525
Organism: Flavobacterium oreochromis (Prokaryotes > Bacteria > Bacteroidota > Flavobacterium)
Genes are placed on KEGG's reference pathway by orthology. The organism may not use every step.
Class: Metabolism > Biosynthesis of other secondary metabolites

Reactions
* D-Glucose 1-phosphate => dTDP-glucose. dTTP + D-Glucose 1-phosphate <=> Diphosphate + dTDP-glucose (R02328, EC 2.7.7.24). Catalysed by glucose-1-phosphate thymidylyltransferase: rfbA (JJC03_00600), JJC03_04055.
* dTDP-glucose => dTDP-4-oxo-6-deoxy-D-glucose. dTDP-glucose <=> dTDP-4-oxo-6-deoxy-D-glucose + H2O (R06513, EC 4.2.1.46). Catalysed by dTDP-glucose 4,6-dehydratase: rfbB (JJC03_00605), JJC03_05765.

Compounds on the reference map, across all species
D-Glucose 1-phosphate; dTDP-glucose; dTDP-4-amino-4,6-dideoxy-D-glucose; Acarbose; dTDP-4-oxo-6-deoxy-D-glucose; Validamycin A; 2-epi-5-epi-Valiolone; 2-epi-5-epi-Valiolone 7-phosphate; 5-epi-Valiolone 7-phosphate; 5-epi-Valiolone; 2-Keto-5-epi-valiolone; Valienone; Valienone 7-phosphate; Salbostatin; Cetoniacytone A; Validoxylamine A; alpha-D-Sedoheptulopyranose 7-phosphate; Acarbose 7IV-phosphate; 5-epi-Valiolol 7-phosphate; 1-epi-Valienol 7-phosphate; 1,7-Diphospho-1-epi-valienol; NDP-1-epi-valienol 7-phosphate; dTDP-acarviose-7-phosphate; 1-epi-Valienol 1-phosphate; NDP-1-epi-valienol; Salbostatin 6'-phosphate; Validamine 7-phosphate; Validone 7-phosphate; Validoxylamine A 7'-phosphate; 2-Amino-5-epi-valiolone; 2-Aminovalienone; Cetoniacytone B; Validamycin B; Valienol 1-phosphate; GDP-valienol; Valienol 7-phosphate

Related pathways
* Pentose phosphate pathway; Amino sugar and nucleotide sugar metabolism
